Organism: Hyalangium minutum. Proteins placed by automatic annotation (unreviewed entries).

Sub-pathway: L-threonine from L-aspartate
Step 1 of 5: aspartate kinase (EC 2.7.2.4). Genes: DB31_2198 (A0A085W9P1), DB31_8455 (A0A085WHD9), DB31_5456 (A0A085WRV1)
  L-aspartate + ATP = 4-phospho-L-aspartate + ADP [RHEA:23776]
Step 3 of 5: homoserine dehydrogenase (EC 1.1.1.3). Genes: DB31_9095 (A0A085WGR8)
  L-homoserine + NADP(+) = L-aspartate 4-semialdehyde + NADPH + H(+) [RHEA:15761]
Step 4 of 5: homoserine kinase (EC 2.7.1.39). Genes: thrB (DB31_2848, A0A085W6E2)
  L-homoserine + ATP = O-phospho-L-homoserine + ADP + H(+) [RHEA:13985]

Not placed at a step:
Other members. Genes: DB31_4168 (A0A085W2Z9)

Pathway: L-threonine biosynthesis (amino-acid biosynthesis) in Hyalangium minutum.
